Mycobactin biosynthesis in Streptomyces himastatinicus ATCC 53653

Class: Siderophore biosynthesis. Proteins placed by automatic annotation (unreviewed entries).

Other members. Genes: SSOG_02481 (D9W9V3), SSOG_03501 (D9WN90)
